UDP-alpha-D-glucuronate biosynthesis in Candidatus Moduliflexus flocculans

Class: Nucleotide-sugar biosynthesis. Proteins placed by automatic annotation (unreviewed entries).

Sub-pathway: UDP-alpha-D-glucuronate from UDP-alpha-D-glucose
Step 1 of 1: UDP-glucose 6-dehydrogenase (EC 1.1.1.22). Genes: U14_01964 (A0A0S6VT77)
  UDP-alpha-D-glucose + 2 NAD(+) + H2O = UDP-alpha-D-glucuronate + 2 NADH + 3 H(+) [RHEA:23596]
